# Cytoskeleton organisation > microfilament network > actin-membrane compartment interaction > NET-type actin-membrane nexus protein families > actin-binding protein (NET3)

Organism: Spirodela polyrhiza
Source: MapMan bin assignment (PLAZA 5.0)

Genes assigned to this bin (1):
- Spipo6G0043400

Identifier: 20.2.5.1.3
Parent bin: Cytoskeleton organisation > microfilament network > actin-membrane compartment interaction > NET-type actin-membrane nexus protein families
